# Amino acid metabolism > degradation > branched-chain amino acid > acyl-CoA dehydrogenase oxidation > ETF electron transfer flavoprotein heterodimer > subunit beta

Organism: Durio zibethinus
Source: MapMan bin assignment (PLAZA 5.0)

Genes assigned to this bin (1):
- Duzib212G0218

Identifier: 4.2.7.8.1.2
Parent bin: Amino acid metabolism > degradation > branched-chain amino acid > acyl-CoA dehydrogenase oxidation > ETF electron transfer flavoprotein heterodimer
